AMP biosynthesis via salvage pathway in Mycobacterium gordonae

Class: Purine metabolism. Proteins placed by automatic annotation (unreviewed entries).

Sub-pathway: AMP from ADP
Step 1 of 1: adenylate kinase (EC 2.7.4.3). Genes: adk (AWC08_32975, A0A1A6B799)
  AMP + ATP = 2 ADP [RHEA:12973]

Sub-pathway: AMP from adenine
Step 1 of 1: adenine phosphoribosyltransferase (EC 2.4.2.7). Genes: apt (AWC08_07085, A0A1A6BMJ8)
  AMP + diphosphate = 5-phospho-alpha-D-ribose 1-diphosphate + adenine [RHEA:16609]
